Protein lipoylation via endogenous pathway in Allosphingosinicella deserti

Class: Protein modification. Proteins placed by automatic annotation (unreviewed entries).

Sub-pathway: protein N(6)-(lipoyl)lysine from octanoyl-[acyl-carrier-protein]
Step 1 of 2: lipoyl(octanoyl) transferase (EC 2.3.1.181). Genes: lipB (C7I55_19915, A0A2P7QJ35)
  octanoyl-[ACP] + L-lysyl-[protein] = N(6)-octanoyl-L-lysyl-[protein] + holo-[ACP] + H(+) [RHEA:17665]
Step 2 of 2: lipoyl synthase (EC 2.8.1.8). Genes: lipA (C7I55_22135, A0A2P7QGZ7)
  [[Fe-S] cluster scaffold protein carrying a second [4Fe-4S](2+) cluster] + N(6)-octanoyl-L-lysyl-[protein] + 2 oxidized [2Fe-2S]-[ferredoxin] + 2 S-adenosyl-L-methionine + 4 H(+) = [[Fe-S] cluster scaffold protein] + N(6)-[(R)-dihydrolipoyl]-L-lysyl-[protein] + 4 Fe(3+) + 2 hydrogen sulfide + 2 5'-deoxyadenosine + 2 L-methionine + 2 reduced [2Fe-2S]-[ferredoxin] [RHEA:16585]
